Organism: Brassica rapa
Source: MapMan bin assignment (PLAZA 5.0)

Genes assigned to this bin (2):
- BraA08t34299Z
- BraA01t00064Z

MapMan bin: Protein biosynthesis > mRNA quality control > Exon Junction complex (EJC) > peripheral components > component ACINUS
Identifier: 17.3.1.2.4
Parent bin: Protein biosynthesis > mRNA quality control > Exon Junction complex (EJC) > peripheral components
